MapMan bin: Coenzyme metabolism > thiamine pyrophosphate biosynthesis > hydroxymethylpyrimidine diphosphate biosynthesis > hydroxymethylpyrimidine phosphate synthase (ThiC)
Species: Carpinus fangiana
Database: MapMan bin assignment (PLAZA 5.0)
Identifier: 7.2.1.1
Parent bin: Coenzyme metabolism > thiamine pyrophosphate biosynthesis > hydroxymethylpyrimidine diphosphate biosynthesis

Genes assigned to this bin (2):
- Cfa015458
- Cfa011654
